Organism: Stutzerimonas stutzeri A1501. Proteins placed by automatic annotation (unreviewed entries).

Sub-pathway: L-leucine from 3-methyl-2-oxobutanoate
Step 1 of 4: 2-isopropylmalate synthase (EC 2.3.3.13). Genes: leuA (PST_3240, A4VPH4)
  3-methyl-2-oxobutanoate + acetyl-CoA + H2O = (2S)-2-isopropylmalate + CoA + H(+) [RHEA:21524]
Step 3 of 4: 3-isopropylmalate dehydrogenase (EC 1.1.1.85). Genes: leuB (PST_1774, A4VKE9)
  (2R,3S)-3-isopropylmalate + NAD(+) = 4-methyl-2-oxopentanoate + CO2 + NADH [RHEA:32271]
Step 4 of 4: branched-chain-amino-acid transaminase (EC 2.6.1.42). Genes: ilvE (PST_3850, A4VR72)
  L-isoleucine + 2-oxoglutarate = (S)-3-methyl-2-oxopentanoate + L-glutamate [RHEA:24801]
  L-valine + 2-oxoglutarate = 3-methyl-2-oxobutanoate + L-glutamate [RHEA:24813]
  L-leucine + 2-oxoglutarate = 4-methyl-2-oxopentanoate + L-glutamate [RHEA:18321]

Pathway: L-leucine biosynthesis (amino-acid biosynthesis) in Stutzerimonas stutzeri A1501.
